D-glycero-D-manno-heptose 7-phosphate biosynthesis in Azospirillum palustre

Class: Carbohydrate biosynthesis. Proteins placed by automatic annotation (unreviewed entries).

Sub-pathway: D-glycero-alpha-D-manno-heptose 7-phosphate and D-glycero-beta-D-manno-heptose 7-phosphate from sedoheptulose 7-phosphate
Step 1 of 1: D-sedoheptulose-7-phosphate isomerase (EC 5.3.1.28). Genes: gmhA (CRT60_00780, A0A2B8BNT9)
  2 D-sedoheptulose 7-phosphate = D-glycero-alpha-D-manno-heptose 7-phosphate + D-glycero-beta-D-manno-heptose 7-phosphate [RHEA:27489]
